# Sulfoquinovose metabolism - Bacillus thuringiensis serovar konkukian 97-27
KEGG pathway btk00566
Organism: Bacillus thuringiensis serovar konkukian 97-27 (Prokaryotes > Bacteria > Bacilli > Bacillus)
Genes are placed on KEGG's reference pathway by orthology. The organism may not use every step.

## Reactions
* (2S)-3-Sulfolactaldehyde => (S)-3-Sulfolactate. (2S)-3-Sulfolactaldehyde + NADP+ + H2O <=> (S)-3-Sulfolactate + NADPH + H+ (R11678, EC 1.2.1.97). Catalysed by 3-sulfolactaldehyde dehydrogenase: gabD (BT9727_2073).
* Links (2S)-3-Sulfolactaldehyde and (S)-3-Sulfolactate. (2S)-3-Sulfolactaldehyde + NAD+ + H2O <=> (S)-3-Sulfolactate + NADH + H+ (R11677, EC 1.2.1.97). Catalysed by 3-sulfolactaldehyde dehydrogenase: gabD.
* (2R)-3-Sulfolactate <=> 3-Sulfopyruvate. (2R)-3-Sulfolactate + NAD+ <=> 3-Sulfopyruvate + NADH + H+ (R07136, EC 1.1.1.37). Catalysed by malate dehydrogenase: mdh (BT9727_4321).
